# Phenylalanine, tyrosine and tryptophan biosynthesis - Streptomyces vietnamensis
KEGG pathway svt00400
Organism: Streptomyces vietnamensis (Prokaryotes > Bacteria > Actinomycetota > Streptomyces)
The steps and any description are KEGG's general ones. This genome's genes are matched to them by orthology.
Class: Metabolism > Amino acid metabolism

Shikimate pathway, phosphoenolpyruvate + erythrose-4P => chorismate (module M00022, partly present)
Step 1: Phosphoenolpyruvate + D-Erythrose 4-phosphate => 2-Dehydro-3-deoxy-D-arabino-heptonate 7-phosphate. Phosphoenolpyruvate + D-Erythrose 4-phosphate + H2O <=> 2-Dehydro-3-deoxy-D-arabino-heptonate 7-phosphate + Orthophosphate (R01826, EC 2.5.1.54). Catalysed by 3-deoxy-7-phosphoheptulonate synthase: SVTN_10285.
Step 2: 2-Dehydro-3-deoxy-D-arabino-heptonate 7-phosphate => 3-Dehydroquinate. 2-Dehydro-3-deoxy-D-arabino-heptonate 7-phosphate <=> 3-Dehydroquinate + Orthophosphate (R03083, EC 4.2.3.4). Catalysed by 3-dehydroquinate synthase: SVTN_06830.
Step 3: 3-Dehydroquinate <=> 3-Dehydroshikimate. 3-Dehydroquinate <=> 3-Dehydroshikimate + H2O (R03084, EC 4.2.1.10). Catalysed by 3-dehydroquinate dehydratase II: SVTN_06825, SVTN_37115.
Step 4: 3-Dehydroshikimate <=> Shikimate. Reaction R02413. No gene is listed for this step.
Step 5: Shikimate => Shikimate 3-phosphate. ATP + Shikimate <=> ADP + Shikimate 3-phosphate (R02412, EC 2.7.1.71). Catalysed by shikimate kinase: SVTN_06835.
Step 6: Shikimate 3-phosphate <=> 5-O-(1-Carboxyvinyl)-3-phosphoshikimate. Phosphoenolpyruvate + Shikimate 3-phosphate <=> Orthophosphate + 5-O-(1-Carboxyvinyl)-3-phosphoshikimate (R03460, EC 2.5.1.19). Catalysed by 3-phosphoshikimate 1-carboxyvinyltransferase: SVTN_25260, SVTN_27480.
Step 7: 5-O-(1-Carboxyvinyl)-3-phosphoshikimate => Chorismate. 5-O-(1-Carboxyvinyl)-3-phosphoshikimate <=> Chorismate + Orthophosphate (R01714, EC 4.2.3.5). Catalysed by chorismate synthase: SVTN_06840.

Tryptophan biosynthesis, chorismate => tryptophan (module M00023, partly present)
Step 1: Chorismate => Anthranilate. Chorismate + Ammonia <=> Anthranilate + Pyruvate + H2O (R00985, EC 4.1.3.27). Catalysed by anthranilate synthase component I: SVTN_09905. Alternatively: Chorismate + L-Glutamine <=> Anthranilate + Pyruvate + L-Glutamate (R00986, EC 4.1.3.27). Catalysed by anthranilate synthase component I: SVTN_09905.
Step 2: Anthranilate <=> N-(5-Phospho-D-ribosyl)anthranilate. N-(5-Phospho-D-ribosyl)anthranilate + Diphosphate <=> Anthranilate + 5-Phospho-alpha-D-ribose 1-diphosphate (R01073, EC 2.4.2.18). Catalysed by anthranilate phosphoribosyltransferase: SVTN_10415.
Step 3: N-(5-Phospho-D-ribosyl)anthranilate <=> 1-(2-Carboxyphenylamino)-1-deoxy-D-ribulose 5-phosphate (R03509, EC 5.3.1.24). Catalysed by phosphoribosylanthranilate isomerase: SVTN_01400; phosphoribosyl isomerase A: SVTN_09940.
Step 4: 1-(2-Carboxyphenylamino)-1-deoxy-D-ribulose 5-phosphate <=> Indoleglycerol phosphate. 1-(2-Carboxyphenylamino)-1-deoxy-D-ribulose 5-phosphate <=> Indoleglycerol phosphate + CO2 + H2O (R03508, EC 4.1.1.48). Catalysed by indole-3-glycerol phosphate synthase: SVTN_09885.
Step 5: Indoleglycerol phosphate <=> L-Tryptophan. L-Serine + Indoleglycerol phosphate <=> L-Tryptophan + D-Glyceraldehyde 3-phosphate + H2O (R02722, EC 4.2.1.20). Catalysed by tryptophan synthase alpha chain: SVTN_09870; tryptophan synthase beta chain: SVTN_09875.

Phenylalanine biosynthesis, chorismate => phenylpyruvate => phenylalanine (module M00024, partly present)
Step 1: Chorismate <=> Prephenate (R01715, EC 5.4.99.5). Catalysed by chorismate mutase: SVTN_09715; chorismate mutase: SVTN_23250; chorismate mutase: SVTN_08415.
Step 2: Prephenate => Phenylpyruvate. Prephenate <=> Phenylpyruvate + H2O + CO2 (R01373, EC 4.2.1.51). Catalysed by prephenate dehydratase: SVTN_19380.
Step 3: Phenylpyruvate <=> L-Phenylalanine. L-Phenylalanine + 2-Oxoglutarate <=> Phenylpyruvate + L-Glutamate (R00694, EC 2.6.1.1, 2.6.1.9). Catalysed by aspartate aminotransferase: SVTN_22610; aspartate aminotransferase: SVTN_36360; histidinol-phosphate aminotransferase: SVTN_08970, SVTN_09960, SVTN_19220.

Tyrosine biosynthesis, chorismate => HPP => tyrosine (module M00025, partly present)
Step 1: Chorismate <=> Prephenate. Reaction R01715 (SVTN_09715, SVTN_23250, SVTN_08415), as in step 1 of module M00024.
Step 2: Prephenate <=> 3-(4-Hydroxyphenyl)pyruvate. Prephenate + NAD+ <=> 3-(4-Hydroxyphenyl)pyruvate + CO2 + NADH + H+ (R01728, EC 1.3.1.12). Catalysed by prephenate dehydrogenase: SVTN_08410, SVTN_32270.
Step 3: 3-(4-Hydroxyphenyl)pyruvate <=> L-Tyrosine. L-Tyrosine + 2-Oxoglutarate <=> 3-(4-Hydroxyphenyl)pyruvate + L-Glutamate (R00734, EC 2.6.1.1, 2.6.1.9). Catalysed by aspartate aminotransferase: SVTN_22610; aspartate aminotransferase: SVTN_36360; histidinol-phosphate aminotransferase: SVTN_08970, SVTN_09960, SVTN_19220.

Further reactions
L-Arogenate => L-Phenylalanine. L-Arogenate <=> L-Phenylalanine + H2O + CO2 (R00691, EC 4.2.1.51). Catalysed by prephenate dehydratase: SVTN_19380.
3-Dehydroshikimate => 3,4-Dihydroxybenzoate. 3-Dehydroshikimate <=> 3,4-Dihydroxybenzoate + H2O (R01627, EC 4.2.1.118). Catalysed by 3-dehydroshikimate dehydratase: SVTN_37125.
Shikimate <=> 3-Dehydroshikimate. Shikimate + NAD+ <=> 3-Dehydroshikimate + NADH + H+ (R06847, EC 1.1.1.24). Catalysed by quinate/shikimate dehydrogenase (NAD+): SVTN_37120.
Indoleglycerol phosphate <=> Indole. Indoleglycerol phosphate <=> Indole + D-Glyceraldehyde 3-phosphate (R02340, EC 4.2.1.20). Catalysed by tryptophan synthase alpha chain: SVTN_09870; tryptophan synthase beta chain: SVTN_09875.
Indole => L-Tryptophan. L-Serine + Indole <=> L-Tryptophan + H2O (R00674, EC 4.2.1.20). Catalysed by tryptophan synthase alpha chain: SVTN_09870; tryptophan synthase beta chain: SVTN_09875.
Quinate <=> 3-Dehydroquinate. Quinate + NAD+ <=> 3-Dehydroquinate + NADH + H+ (R01872, EC 1.1.1.24). Catalysed by quinate/shikimate dehydrogenase (NAD+): SVTN_37120.
